Pyruvate fermentation in Thermosinus carboxydivorans Nor1

Class: Fermentation. Proteins placed by automatic annotation (unreviewed entries).

Sub-pathway: formate from pyruvate
Step 1 of 1: formate C-acetyltransferase (EC 2.3.1.54). Genes: TcarDRAFT_0876 (A1HSK2)
  formate + acetyl-CoA = pyruvate + CoA [RHEA:11844]
